Tetrahydrofolate biosynthesis in Flavobacterium psychrotolerans

Class: Cofactor biosynthesis. Proteins placed by automatic annotation (unreviewed entries).

Sub-pathway: 2-amino-4-hydroxy-6-hydroxymethyl-7,8-dihydropteridine diphosphate from 7,8-dihydroneopterin triphosphate
Step 3 of 4: dihydroneopterin aldolase (EC 4.1.2.25). Genes: folB (DB895_02875, A0A2U1JP37)
  7,8-dihydroneopterin = 6-hydroxymethyl-7,8-dihydropterin + glycolaldehyde [RHEA:10540]

Sub-pathway: 7,8-dihydrofolate from 2-amino-4-hydroxy-6-hydroxymethyl-7,8-dihydropteridine diphosphate and 4-aminobenzoate
Step 1 of 2: dihydropteroate synthase (EC 2.5.1.15). Genes: folP (DB895_11605, A0A2U1JHC0)
  (7,8-dihydropterin-6-yl)methyl diphosphate + 4-aminobenzoate = 7,8-dihydropteroate + diphosphate [RHEA:19949]

Sub-pathway: 5,6,7,8-tetrahydrofolate from 7,8-dihydrofolate
Step 1 of 1: dihydrofolate reductase (EC 1.5.1.3). Genes: DB895_03775 (A0A2U1JNG9)
  (6S)-5,6,7,8-tetrahydrofolate + NADP(+) = 7,8-dihydrofolate + NADPH + H(+) [RHEA:15009]

Not placed at a step:
Other members. Genes: folK (DB895_01925, A0A2U1JPK2)
